Hydrogen sulfide biosynthesis in Nitrococcus mobilis Nb-231

Class: Sulfur metabolism. Proteins placed by automatic annotation (unreviewed entries).

Sub-pathway: sulfite from sulfate
Step 1 of 3: sulfate adenylyltransferase (EC 2.7.7.4); adenylyl-sulfate kinase (EC 2.7.1.25). Genes: cysC (NB231_07942, A4BT17)
  sulfate + ATP + H(+) = adenosine 5'-phosphosulfate + diphosphate [RHEA:18133]
  adenosine 5'-phosphosulfate + ATP = 3'-phosphoadenylyl sulfate + ADP + H(+) [RHEA:24152]
Step 3 of 3: phosphoadenylyl-sulfate reductase (thioredoxin) (EC 1.8.4.8). Genes: cysH (NB231_01823, A4BUU5)
  [thioredoxin]-disulfide + sulfite + adenosine 3',5'-bisphosphate + 2 H(+) = [thioredoxin]-dithiol + 3'-phosphoadenylyl sulfate [RHEA:11724]

Sub-pathway: hydrogen sulfide from sulfite (NADPH route)
Step 1 of 1: assimilatory sulfite reductase (NADPH) (EC 1.8.1.2). Genes: NB231_05406 (A4BVP1), cysI (NB231_05411, A4BVP2)
  hydrogen sulfide + 3 NADP(+) + 3 H2O = sulfite + 3 NADPH + 4 H(+) [RHEA:13801]
